Organism: Brassica rapa
Source: MapMan bin assignment (PLAZA 5.0)

Genes assigned to this bin (1):
- BraA09t38558Z

MapMan bin: Redox homeostasis > glutathione-based redox regulation > glutathione degradation > deaminated-glutathione amidase
Identifier: 10.3.2.3
Parent bin: Redox homeostasis > glutathione-based redox regulation > glutathione degradation
